Organism: Bucco capensis. Proteins placed by automatic annotation (unreviewed entries).

Sub-pathway: hypotaurine from L-cysteine
Step 1 of 2: cysteine dioxygenase (EC 1.13.11.20). Genes: Cdo1 (BUCCAP_R08641, A0A7K9I889)
  L-cysteine + O2 = 3-sulfino-L-alanine + H(+) [RHEA:20441]

Pathway: taurine biosynthesis (organosulfur biosynthesis) in Bucco capensis.
